Lelliottia_amnigena_S22_bc22_testmultiplegenomes (TheMEMOLab/SalmonMicrobialGenomeAtlas_SMGA): Propanoate metabolism
Organism: Lelliottia amnigena
6 reactions and 12 genes.

- Acetoacetate + ATP + CoA => Acetoacetyl-CoA + AMP + Diphosphate in the cytosol. Acetoacetyl Coenzyme A:Acetate Coa-Transferase (EC 6.2.1.16), encoded by Lelliottia_amnigena_S22_bc22__testmultiplegenomes.RAST.CDS.325 or Lelliottia_amnigena_S22_bc22__testmultiplegenomes.RAST.CDS.4449.
- H+ + NADPH + acryloyl-CoA(4-) <=> NADP+ + Propanoyl-CoA in the cytosol. Acylyl-CoA reductase, encoded by Lelliottia_amnigena_S22_bc22__testmultiplegenomes.RAST.CDS.2890 or Lelliottia_amnigena_S22_bc22__testmultiplegenomes.RAST.CDS.2889.
- phosphate + Propanoyl-CoA => CoA + Propanoyl phosphate in the cytosol. Phosphate acetyltransferase (EC 2.3.1.222, 2.3.1.8), encoded by Lelliottia_amnigena_S22_bc22__testmultiplegenomes.RAST.CDS.3878.
- ADP + Propanoyl phosphate <=> ATP + Propionate in the cytosol. Propionate kinase (EC 2.7.2.15), encoded by Lelliottia_amnigena_S22_bc22__testmultiplegenomes.RAST.CDS.3036.
- (Z)-but-2-ene-1,2,3-tricarboxylate + H2O <=> (2S,3R)-3-hydroxybutane-1,2,3-tricarboxylate in the cytosol. 2-Methylisocitrate Dehydratase (EC 4.2.1.99), encoded by Lelliottia_amnigena_S22_bc22__testmultiplegenomes.RAST.CDS.1576 or Lelliottia_amnigena_S22_bc22__testmultiplegenomes.RAST.CDS.4650 or Lelliottia_amnigena_S22_bc22__testmultiplegenomes.RAST.CDS.4648.
- 2-Oxobutanoate + CoA => Formate + Propanoyl-CoA in the cytosol. 2-Oxobutanoate formate lyase (EC 2.3.1, 2.3.1.54), encoded by (Lelliottia_amnigena_S22_bc22__testmultiplegenomes.RAST.CDS.939 or Lelliottia_amnigena_S22_bc22__testmultiplegenomes.RAST.CDS.3037 or Lelliottia_amnigena_S22_bc22__testmultiplegenomes.RAST.CDS.847) or Lelliottia_amnigena_S22_bc22__testmultiplegenomes.RAST.CDS.3037.

Genes: Lelliottia_amnigena_S22_bc22__testmultiplegenomes.RAST.CDS.325, Lelliottia_amnigena_S22_bc22__testmultiplegenomes.RAST.CDS.4449, Lelliottia_amnigena_S22_bc22__testmultiplegenomes.RAST.CDS.2890, Lelliottia_amnigena_S22_bc22__testmultiplegenomes.RAST.CDS.2889, Lelliottia_amnigena_S22_bc22__testmultiplegenomes.RAST.CDS.1576, Lelliottia_amnigena_S22_bc22__testmultiplegenomes.RAST.CDS.4650, Lelliottia_amnigena_S22_bc22__testmultiplegenomes.RAST.CDS.4648, Lelliottia_amnigena_S22_bc22__testmultiplegenomes.RAST.CDS.939, Lelliottia_amnigena_S22_bc22__testmultiplegenomes.RAST.CDS.3037, Lelliottia_amnigena_S22_bc22__testmultiplegenomes.RAST.CDS.847, Lelliottia_amnigena_S22_bc22__testmultiplegenomes.RAST.CDS.3036, Lelliottia_amnigena_S22_bc22__testmultiplegenomes.RAST.CDS.3878